D-ribose degradation in Shewanella livingstonensis

Class: Carbohydrate metabolism. Proteins placed by automatic annotation (unreviewed entries).

Sub-pathway: D-ribose 5-phosphate from beta-D-ribopyranose
Step 2 of 2: ribokinase (EC 2.7.1.15). Genes: rbsK (EGC82_00835, A0A3G8LRE1), rbsK (EGC82_10695, A0A3G8LTV6)
  D-ribose + ATP = D-ribose 5-phosphate + ADP + H(+) [RHEA:13697]
